Gut microbiome atlas model msp_1711: Glyoxylate and dicarboxylate metabolism
Organism: unclassified Roseburia (metagenomic species pangenome msp_1711)
8 reactions.
The model file names no subsystems; reactions are grouped by the subsystem or pathway that their identifiers have in BiGG, VMH, KEGG or MetaCyc, so a group may be only a fragment of its pathway.

- NAD + Formate => NADH + CO2 in the cytosol. Formate:NAD+ oxidoreductase (EC 1.2.1.2), no gene assigned.
- H2O + 2-Phosphoglycolate => Phosphate + H+ + Glycolate in the cytosol. 2-Phosphoglycolate phosphohydrolase (EC 3.1.3.18), no gene assigned.
- O2 + Glycolate => H2O2 + Glyoxalate in the cytosol. (S)-2-Hydroxy-acid:oxygen 2-oxidoreductase (EC 1.1.3.15), no gene assigned.
- NADH + Glyoxalate + H+ => NAD + Glycolate in the cytosol. Glycolate:NAD+ oxidoreductase (EC 1.1.1.26, 1.1.1.29), no gene assigned.
- NADH + H+ + Tartronate semialdehyde => NAD + Glycerate in the cytosol. (R)-Glycerate:NAD+ oxidoreductase (EC 1.1.1.60), no gene assigned.
- NADPH + H+ + Tartronate semialdehyde => NADP + Glycerate in the cytosol. (R)-Glycerate:NADP+ oxidoreductase (EC 1.1.1.60), no gene assigned.
- NAD + 1,2-Ethanediol <=> NADH + H+ + Glycolaldehyde in the cytosol. Glycol:NAD+ oxidoreductase (EC 1.1.1.77), no gene assigned.
- H2O + NAD + Glycolaldehyde => NADH + 2 H+ + Glycolate in the cytosol. glycolaldehyde:NAD+ oxidoreductase (EC 1.2.1.21), no gene assigned.